Organism: Phyllostachys edulis
Source: MapMan bin assignment (PLAZA 5.0)

Poly(A)-specific ribonuclease (2):
PH02Gene04000, PH02Gene16346

CCR4-NOT complex (22):
PH02Gene31986, PH02Gene13654, PH02Gene14177, PH02Gene49008, PH02Gene05562, PH02Gene18939, PH02Gene29571, PH02Gene41683, PH02Gene01653, PH02Gene02412, PH02Gene33869, PH02Gene19435, PH02Gene34372, PH02Gene32524, PH02Gene02932, PH02Gene23062, PH02Gene22884, PH02Gene40295, PH02Gene40669, PH02Gene44925, PH02Gene29570, PH02Gene35416

MapMan bin: RNA processing > RNA surveillance > mRNA deadenylation-dependent decay > mRNA deadenylation
Identifier: 16.4.2.1
Parent bin: RNA processing > RNA surveillance > mRNA deadenylation-dependent decay
Child terms with annotated genes: RNA processing > RNA surveillance > mRNA deadenylation-dependent decay > mRNA deadenylation > poly(A)-specific ribonuclease (PARN) (2); RNA processing > RNA surveillance > mRNA deadenylation-dependent decay > mRNA deadenylation > CCR4-NOT complex (22)
